Phenylalanine metabolism - Molossus molossus (Pallas's mastiff bat)
KEGG pathway mmf00360
Organism: Molossus molossus (Pallas's mastiff bat) (Eukaryotes > Animals > Mammals > Chiroptera)
Genes are placed on KEGG's reference pathway by orthology. The organism may not use every step.
Class: Metabolism > Amino acid metabolism

Reactions
  Phenylacetyl-CoA => Phenylacetylglycine. Phenylacetyl-CoA + Glycine <=> Phenylacetylglycine + CoA (R05841, EC 2.3.1.192). Catalysed by glycine N-phenylacetyltransferase: 118628379, 118628415.
  Phenylpyruvate <=> L-Phenylalanine. L-Phenylalanine + 2-Oxoglutarate <=> Phenylpyruvate + L-Glutamate (R00694, EC 2.6.1.1, 2.6.1.5). Catalysed by tyrosine aminotransferase: TAT (118638504); aspartate aminotransferase, cytoplasmic: GOT1L1 (118622323), GOT1 (118632559); aspartate aminotransferase, mitochondrial: GOT2 (118639266).
  Phenylpyruvate => 2-Hydroxyphenylacetate. Phenylpyruvate + Oxygen <=> 2-Hydroxyphenylacetate + CO2 (R01372, EC 1.13.11.27). Catalysed by 4-hydroxyphenylpyruvate dioxygenase: HPD (118639806).
  Phenylacetaldehyde <=> Phenylacetic acid. Phenylacetaldehyde + NAD+ + H2O <=> Phenylacetic acid + NADH + H+ (R02536, EC 1.2.1.5). Catalysed by aldehyde dehydrogenase (NAD(P)+): ALDH3A1 (118641264), ALDH3B1 (118627658), 118628027.
  Phenylacetaldehyde <=> Phenylacetic acid. Phenylacetaldehyde + NADP+ + H2O <=> Phenylacetic acid + NADPH + H+ (R02537, EC 1.2.1.5). Catalysed by aldehyde dehydrogenase (NAD(P)+): ALDH3A1, ALDH3B1, 118628027.
  Phenylpyruvate <=> 2-Hydroxy-3-phenylpropenoate (R01378, EC 5.3.2.1). Catalysed by phenylpyruvate tautomerase: MIF (118640060).
  L-Phenylalanine => Phenylpyruvate. L-Phenylalanine + H2O + Oxygen <=> Phenylpyruvate + Ammonia + Hydrogen peroxide (R00689, EC 1.4.3.2). Catalysed by L-amino-acid oxidase: IL4I1 (118638866).
  L-Phenylalanine => Phenethylamine. L-Phenylalanine <=> Phenethylamine + CO2 (R00699, EC 4.1.1.28). Catalysed by aromatic-L-amino-acid/L-tryptophan decarboxylase: DDC (118620035).
  Phenethylamine <=> Phenylacetaldehyde. Phenethylamine + Oxygen + H2O <=> Phenylacetaldehyde + Ammonia + Hydrogen peroxide (R02613, EC 1.4.3.21, 1.4.3.4). Catalysed by monoamine oxidase: 118620895, MAOB (118635850), MAOA (118636146); primary-amine oxidase: AOC3 (118633793), AOC2 (118633794), 118633795, 118634792.
  L-Phenylalanine => L-Tyrosine. Tetrahydrobiopterin + L-Phenylalanine + Oxygen <=> Dihydrobiopterin + L-Tyrosine + H2O (R01795, EC 1.14.16.1). Catalysed by phenylalanine-4-hydroxylase: PAH (118623962).

Compounds on the reference map, across all species
Pyruvate; Acetyl-CoA; Succinate; L-Phenylalanine; L-Tyrosine; Acetaldehyde; Succinyl-CoA; Fumarate; Phenylpyruvate; trans-Cinnamate; Benzoyl-CoA; Phenylacetyl-CoA; 2-Hydroxy-2,4-pentadienoate; Phenylacetaldehyde; 4-Hydroxyphenylacetate; 3-(2-Hydroxyphenyl)propanoate; trans-2-Hydroxycinnamate; alpha-Oxo-benzeneacetic acid; 3-Oxoadipyl-CoA; D-Phenylalanine; 2-Phenylacetamide; 2-Hydroxy-3-phenylpropenoate; N-Acetyl-L-phenylalanine; 4-Hydroxy-2-oxopentanoate; 3-(2,3-Dihydroxyphenyl)propanoate; Phenylacetylglutamine; 2-Hydroxy-6-oxonona-2,4-diene-1,9-dioate; Phenethylamine; 3-Hydroxyphenylacetate; Phenylacetylglycine; Phenyllactate; Phenylpropanoate; 2-Hydroxyphenylacetate; Phenylethyl alcohol; 2,6-Dihydroxyphenylacetate; Phenylacetic acid; 3-(3-Hydroxyphenyl)propanoic acid; cis-3-(Carboxy-ethyl)-3,5-cyclo-hexadiene-1,2-diol; trans-3-Hydroxycinnamate; cis-3-(3-Carboxyethenyl)-3,5-cyclohexadiene-1,2-diol; trans-2,3-Dihydroxycinnamate; 2-Hydroxy-6-ketononatrienedioate; 5-Carboxy-2-pentenoyl-CoA; (3S)-3-Hydroxyadipyl-CoA; Phenylglyoxylyl-CoA; 3-Oxo-5,6-dehydrosuberyl-CoA; 3-Oxo-5,6-dehydrosuberyl-CoA semialdehyde; 2-Oxepin-2(3H)-ylideneacetyl-CoA; 2-(1,2-Epoxy-1,2-dihydrophenyl)acetyl-CoA

Related pathways
  Glycolysis / Gluconeogenesis; Citrate cycle (TCA cycle); Tyrosine metabolism; Phenylalanine, tyrosine and tryptophan biosynthesis
